One subsystem of AGORA2 Eggerthella lenta RC46F, a genome-scale metabolic model of Eggerthella lenta RC46F, version 2.01: 51 reactions and 60 genes.

- CMP + 2 proton + Plasmenylethanolamine <-> 1-Alkenyl-2-acylglycerol + CDP-ethanolamine(1-) in the cytosol. R07384, encoded by Eggerthella_lenta_RC46F.CDS.1716 or Eggerthella_lenta_RC46F.CDS.1716_CDS. MetaNetX MNXR17268.
- N-Acetyl-beta-D-mannosaminyl-1,4-N-acetyl-D- glucosaminyldiphosphoundecaprenol + 45 CDPglycerol <-> 45 CMP + 45 proton + Prenol-45n teichoic acid in the cytosol. CDP-glycerol polyglycerophosphate glycerophosphotransferase, no gene assigned. MetaNetX MNXR28650.
- 45 D-alanine + 45 ATP + Prenol-45n teichoic acid -> 45 AMP + 45 Water + 45 Diphosphate + Prenol-45n teichoic acid-alanine substituted in the cytosol. D-alanine-polyphosphoribitol ligase, encoded by (Eggerthella_lenta_RC46F.CDS.907 or Eggerthella_lenta_RC46F.CDS.907_CDS) and (Eggerthella_lenta_RC46F.CDS.906 or Eggerthella_lenta_RC46F.CDS.906_CDS) and (Eggerthella_lenta_RC46F.CDS.905 or Eggerthella_lenta_RC46F.CDS.905_CDS) and (Eggerthella_lenta_RC46F.CDS.904_CDS or Eggerthella_lenta_RC46F.CDS.904). MetaNetX MNXR28649.
- Peptidoglycan polymer (n-1 subunits) + Prenol-45n teichoic acid-alanine substituted <-> glycerol teichoic acid (n=45), linked, D-ala substituted + Undecaprenyl phosphate in the cytosol. Teichoic acid D-alanine substituted export, encoded by (Eggerthella_lenta_RC46F.CDS.1388_CDS or Eggerthella_lenta_RC46F.CDS.1396_CDS or Eggerthella_lenta_RC46F.CDS.1388 or Eggerthella_lenta_RC46F.CDS.1396) and (Eggerthella_lenta_RC46F.CDS.1395_CDS or Eggerthella_lenta_RC46F.CDS.1395). MetaNetX MNXR28654.
- UDP-N-acetyl-alpha-D-glucosamine(2-) + Undecaprenyl phosphate -> UMP + Undecaprenyl diphospho N-acetyl-glucosamine in the cytosol. UDP-N-acetylglucosamine:undecaprenylphosphate N-acetylglucosamine -1-phosphate transferase (EC 2.7.8.33), encoded by Eggerthella_lenta_RC46F.CDS.1393 or Eggerthella_lenta_RC46F.CDS.1393_CDS. MetaNetX MNXR81467.
- Water + 30 UDP-N-acetyl-D-galactosamine(2-) + 30 UDPglucose <-> minor teichoic acid (acetylgalactosamine glucose phosphate, n=30) + 30 UDP + 30 UMP in the cytosol. Minor teichoic acid synthesis (n=30), no gene assigned. MetaNetX MNXR84311.
- 45 UDP-N-acetyl-D-galactosamine(2-) + 45 UDP-D-glucuronate <-> 45 proton + teichuronic acid (GlcA + GalNac, 45 repeating unit) + 45 UDP + 45 UMP in the cytosol. teichuronic acid n=45 unlinked GalNAc-GlcA repeated, encoded by unknown genes and (Eggerthella_lenta_RC46F.CDS.2541 or Eggerthella_lenta_RC46F.CDS.2541_CDS) and unknown genes. MetaNetX MNXR67395.
- UDP-N-acetylmuramoyl-L-alanyl-gamma-D-glutamyl-L-lysyl-D-alanyl-D-alanine + Undecaprenyl phosphate -> Undecaprenyl-diphospho-N-acetylmuramoyl-L-alanyl-gamma-D-glutamyl-L-lysyl-D-alanyl-D-alanine + UMP in the cytosol. phospho-N-acetylmuramoyl-pentapeptide-transferase (gamma-glutamate) (EC 2.7.8.13), encoded by Eggerthella_lenta_RC46F.CDS.1716_CDS or Eggerthella_lenta_RC46F.CDS.1716. MetaNetX MNXR55822.
- Undecaprenyl-diphospho-N-acetylmuramoyl-L-alanyl-gamma-D-glutamyl-L-lysyl-D-alanyl-D-alanine + UDP-N-acetyl-alpha-D-glucosamine(2-) -> proton + Undecaprenyl-diphospho-N-acetylmuramoyl-(N-acetylglucosamine)-L-alanyl-gamma-D-glutamyl-L-lysyl-D-alanyl-D-alanine + UDP in the cytosol. UDP-N-acetylglucosamine-N-acetylmuramyl-(pentapeptide)pyrophosphoryl-undecaprenol N-acetylglucosamine transferase (EC 2.4.1.227), encoded by Eggerthella_lenta_RC46F.CDS.1713 or Eggerthella_lenta_RC46F.CDS.1713_CDS. MetaNetX MNXR55984.
- ATP + Ammonium + Undecaprenyl-diphospho-N-acetylmuramoyl-(N-acetylglucosamine)-L-alanyl-gamma-D-glutamyl-L-lysyl-D-alanyl-D-alanine -> ADP + proton + hydrogenphosphate + Undecaprenyl-diphospho-N-acetylmuramoyl-(N-acetylglucosamine)-L-alanyl-D-isoglutaminyl-L-lysyl-D-alanyl-D-alanine in the cytosol. glutamine synthetase (uaaGgla) (EC 6.3.1.2), encoded by Eggerthella_lenta_RC46F.CDS.1440_CDS or Eggerthella_lenta_RC46F.CDS.1440. MetaNetX MNXR83020.
- Undecaprenyl phosphate + UDP-N-acetylmuramoyl-L-alanyl-D-glutamyl-meso-2,6-diaminopimeloyl-D-alanyl-D-alanine -> Undecaprenyl-diphospho-N-acetylmuramoyl-L-alanyl-D-glutamyl-meso-2,6-diaminopimeloyl-D-alanyl-D-alanine + UMP in the cytosol. phospho-N-acetylmuramoyl-pentapeptide-transferase (meso-2,6-diaminopimelate) (EC 2.7.8.13), encoded by Eggerthella_lenta_RC46F.CDS.1716 or Eggerthella_lenta_RC46F.CDS.1716_CDS. MetaNetX MNXR4101.
- UDP-N-acetyl-alpha-D-glucosamine(2-) + Undecaprenyl-diphospho-N-acetylmuramoyl-L-alanyl-D-glutamyl-meso-2,6-diaminopimeloyl-D-alanyl-D-alanine -> proton + Undecaprenyl-diphospho-N-acetylmuramoyl-(N-acetylglucosamine)-L-ala-D-glu-meso-2,6-diaminopimeloyl-D-ala-D-ala + UDP in the cytosol. UDP-N-acetylglucosamine-N-acetylmuramyl-(pentapeptide)pyrophosphoryl-undecaprenol N-acetylglucosamine transferase (EC 2.4.1.227), encoded by Eggerthella_lenta_RC46F.CDS.1713 or Eggerthella_lenta_RC46F.CDS.1713_CDS. MetaNetX MNXR55985.
- ATP + Ammonium + Undecaprenyl-diphospho-N-acetylmuramoyl-(N-acetylglucosamine)-L-ala-D-glu-meso-2,6-diaminopimeloyl-D-ala-D-ala -> ADP + proton + hydrogenphosphate + Undecaprenyl-diphospho-N-acetylmuramoyl-(N-acetylglucosamine)-L-alanyl-D-glutaminyl-meso-2,6-diaminopimeloyl-D-alanyl-D-alanine in the cytosol. glutamine synthetase (uaagmda) (EC 6.3.1.2), encoded by Eggerthella_lenta_RC46F.CDS.1440_CDS or Eggerthella_lenta_RC46F.CDS.1440. MetaNetX MNXR83021.
- Peptidoglycan polymer (n-1 subunits) + proton + Undecaprenyl-diphospho-N-acetylmuramoyl-(N-acetylglucosamine)-L-ala-D-glu-meso-2,6-diaminopimeloyl-D-ala-D-ala -> Peptidoglycan polymer (n subunits) + Carbon dioxide + Undecaprenyl diphosphate in the cytosol. Peptidoglycan subunit synthesis, encoded by Eggerthella_lenta_RC46F.CDS.207 or Eggerthella_lenta_RC46F.CDS.3112_CDS or Eggerthella_lenta_RC46F.CDS.207_CDS or Eggerthella_lenta_RC46F.CDS.16_CDS or Eggerthella_lenta_RC46F.CDS.3112 or Eggerthella_lenta_RC46F.CDS.16. MetaNetX MNXR67415.
- Water + Undecaprenyl diphosphate -> proton + hydrogenphosphate + Undecaprenyl phosphate in the cytosol. undecaprenyl-diphosphatase (EC 3.6.1.27), encoded by Eggerthella_lenta_RC46F.CDS.1114 or Eggerthella_lenta_RC46F.CDS.1114_CDS. MetaNetX MNXR55989.
- Peptidoglycan polymer (n-1 subunits) + Prenol-45n teichoic acid-glucose substituted <-> glycerol teichoic acid (n=45), linked, glucose substituted + Undecaprenyl phosphate in the cytosol. Teichoic acid glucose substituted export, encoded by (Eggerthella_lenta_RC46F.CDS.1395 or Eggerthella_lenta_RC46F.CDS.1395_CDS) and (Eggerthella_lenta_RC46F.CDS.1396_CDS or Eggerthella_lenta_RC46F.CDS.1396 or Eggerthella_lenta_RC46F.CDS.1388 or Eggerthella_lenta_RC46F.CDS.1388_CDS). MetaNetX MNXR28653.
- Peptidoglycan polymer (n-1 subunits) + Prenol-45n teichoic acid <-> glycerol teichoic acid (n=45), linked, unsubstituted + Undecaprenyl phosphate in the cytosol. Teichoic acid unsubstituted export, encoded by (Eggerthella_lenta_RC46F.CDS.1395_CDS or Eggerthella_lenta_RC46F.CDS.1395) and (Eggerthella_lenta_RC46F.CDS.1396 or Eggerthella_lenta_RC46F.CDS.1396_CDS or Eggerthella_lenta_RC46F.CDS.1388 or Eggerthella_lenta_RC46F.CDS.1388_CDS). MetaNetX MNXR28652.
- Prenol-45n teichoic acid + 45 UDPglucose <-> 45 proton + Prenol-45n teichoic acid-glucose substituted + 45 UDP in the cytosol. Polyglycerol-phosphate alpha-glucosyltransferase, no gene assigned. MetaNetX MNXR80491.
- Ethanolamine -> Acetaldehyde + Ammonium in the cytosol. Ethanolamine ammonia-lyase (EC 4.3.1.7), encoded by Eggerthella_lenta_RC46F.CDS.1538_CDS or Eggerthella_lenta_RC46F.CDS.1538. Rhea 15316; KEGG R00749; MetaNetX MNXR97968.
- Acetyl-CoA + D-Glucosamine 1-phosphate -> N-Acetyl-D-glucosamine 1-phosphate + Coenzyme A + proton in the cytosol. glucosamine-1-phosphate N-acetyltransferase (EC 2.3.1.157), encoded by (Eggerthella_lenta_RC46F.CDS.1972_CDS or Eggerthella_lenta_RC46F.CDS.1972) and (Eggerthella_lenta_RC46F.CDS.1972_CDS or Eggerthella_lenta_RC46F.CDS.1972). MetaNetX MNXR2417.
- ATP + Ammonium + Undecaprenyl-diphospho-N-acetylmuramoyl-(N-acetylglucosamine)-L-alanyl-D-glutamyl-L-lysyl-D-alanyl-D-alanine -> ADP + proton + hydrogenphosphate + Undecaprenyl-diphospho-N-acetylmuramoyl-(N-acetylglucosamine)-L-alanyl-D-glutaminyl-L-lysyl-D-alanyl-D-alanine in the cytosol. glutamine synthetase (uaaAgld) (EC 6.3.1.2), encoded by Eggerthella_lenta_RC46F.CDS.1440_CDS or Eggerthella_lenta_RC46F.CDS.1440. MetaNetX MNXR83019.
- Glycerol 3-phosphate + fa6coa,Iso-C16:0 CoA Isohexadecanoyl-CoA <-> 1-hexadecanoyl-sn-glycerol 3-phosphate + Coenzyme A in the cytosol. Hexadecanoyl(palmitoyl)-glycerol-3-phosphate O-acyltransferase, encoded by (Eggerthella_lenta_RC46F.CDS.391 or Eggerthella_lenta_RC46F.CDS.391_CDS) and (Eggerthella_lenta_RC46F.CDS.422 or Eggerthella_lenta_RC46F.CDS.422_CDS). MetaNetX MNXR80496.
- D-Glucosamine 1-phosphate <-> D-Glucosamine 6-phosphate in the cytosol. phosphoglucosamine mutase (EC 5.4.2.10), encoded by Eggerthella_lenta_RC46F.CDS.2775_CDS or Eggerthella_lenta_RC46F.CDS.730 or Eggerthella_lenta_RC46F.CDS.2775 or Eggerthella_lenta_RC46F.CDS.730_CDS. MetaNetX MNXR4183.
- Glycerol 3-phosphate + Stearoyl-CoA (n-C18:0CoA) -> 1-octadecanoyl-sn-glycerol 3-phosphate + Coenzyme A in the cytosol. Stearoyl-glycerol-3-phosphate O-acyltransferase, encoded by (Eggerthella_lenta_RC46F.CDS.391_CDS or Eggerthella_lenta_RC46F.CDS.391) and (Eggerthella_lenta_RC46F.CDS.422_CDS or Eggerthella_lenta_RC46F.CDS.422). MetaNetX MNXR92341.
- Glycerol 3-phosphate + Tetradecanoyl-CoA (n-C14:0CoA) <-> 1-tetradecanoyl-sn-glycerol 3-phosphate + Coenzyme A in the cytosol. Tetradecanoyl-CoA(myristoyl)-glycerol-3-phosphate O-acyltransferase, encoded by (Eggerthella_lenta_RC46F.CDS.422_CDS or Eggerthella_lenta_RC46F.CDS.422) and (Eggerthella_lenta_RC46F.CDS.391_CDS or Eggerthella_lenta_RC46F.CDS.391). MetaNetX MNXR28660.
- dTDP-4-dehydro-6-deoxy-alpha-D-glucose(2-) -> dTDP-4-dehydro-6-deoxy-L-mannose(2-) in the cytosol. DTDP-4-Dehydrorhamnose 3, 5-Epimerase (EC 5.1.3.13), encoded by Eggerthella_lenta_RC46F.CDS.1385 or Eggerthella_lenta_RC46F.CDS.1385_CDS. MetaNetX MNXR74752.
- 24 D-alanine + 24 ATP + Myristoyllipoteichoic acid (n=24), linked, unsubstituted -> 24 AMP + 24 Water + Myristoyllipoteichoic acid (n=24), linked, D-alanine substituted + 24 Diphosphate in the cytosol. Myristoyl-lipoteichoic acid synthesis n=24 unlinked D-alanine substituted, encoded by Eggerthella_lenta_RC46F.CDS.907_CDS or Eggerthella_lenta_RC46F.CDS.907. MetaNetX MNXR94336.
- 24 D-alanine + 24 ATP + Palmitoyllipoteichoic acid (n=24), linked, unsubstituted -> 24 AMP + 24 Water + Palmitoyllipoteichoic acid (n=24), linked, D-alanine substituted + 24 Diphosphate in the cytosol. Palmitoyl-lipoteichoic acid synthesis n=24 unlinked D-alanine substituted, encoded by Eggerthella_lenta_RC46F.CDS.907 or Eggerthella_lenta_RC46F.CDS.907_CDS. MetaNetX MNXR28773.
- 24 D-alanine + 24 ATP + Stearoyllipoteichoic acid (n=24), linked, unsubstituted -> 24 AMP + 24 Water + 24 Diphosphate + Stearoyllipoteichoic acid (n=24), linked, D-alanine substituted in the cytosol. Stearoyl-lipoteichoic acid synthesis n=24 unlinked D-alanine substituted, encoded by Eggerthella_lenta_RC46F.CDS.907_CDS or Eggerthella_lenta_RC46F.CDS.907. MetaNetX MNXR28775.
- Anteisopentadecanoyllipoteichoic acid (n=24), linked, unsubstituted + 24 D-alanine + 24 ATP -> Anteisopentadecanoyllipoteichoic acid (n=24), linked, D-alanine substituted + 24 AMP + 24 Water + 24 Diphosphate in the cytosol. Anteisopentadecanoyl-lipoteichoic acid synthesis n=24 unlinked D-alanine substituted, encoded by Eggerthella_lenta_RC46F.CDS.907_CDS or Eggerthella_lenta_RC46F.CDS.907. MetaNetX MNXR80543.
- Anteisoheptadecanoyllipoteichoic acid (n=24), linked, unsubstituted + 24 D-alanine + 24 ATP -> Anteisoheptadecanoyllipoteichoic acid (n=24), linked, D-alanine substituted + 24 AMP + 24 Water + 24 Diphosphate in the cytosol. Anteisoheptadecanoyl-lipoteichoic acid synthesis n=24 unlinked D-alanine substituted, encoded by Eggerthella_lenta_RC46F.CDS.907 or Eggerthella_lenta_RC46F.CDS.907_CDS. MetaNetX MNXR28777.
- 24 D-alanine + 24 ATP + Isotetradecanoyllipoteichoic acid (n=24), linked, unsubstituted -> 24 AMP + 24 Water + Isotetradecanoyllipoteichoic acid (n=24), linked, D-alanine substituted + 24 Diphosphate in the cytosol. Isotetradecanoyl-lipoteichoic acid synthesis n=24 unlinked D-alanine substituted, encoded by Eggerthella_lenta_RC46F.CDS.907_CDS or Eggerthella_lenta_RC46F.CDS.907. MetaNetX MNXR28778.
- 24 D-alanine + 24 ATP + Isopentadecanoyllipoteichoic acid (n=24), linked, unsubstituted -> 24 AMP + 24 Water + Isopentadecanoyllipoteichoic acid (n=24), linked, D-alanine substituted + 24 Diphosphate in the cytosol. Isopentadecanoyl-lipoteichoic acid synthesis n=24 unlinked D-alanine substituted, encoded by Eggerthella_lenta_RC46F.CDS.907_CDS or Eggerthella_lenta_RC46F.CDS.907. MetaNetX MNXR28779.
- 24 D-alanine + 24 ATP + Isohexadecanoyllipoteichoic acid (n=24), linked, unsubstituted -> 24 AMP + 24 Water + Isohexadecanoyllipoteichoic acid (n=24), linked, D-alanine substituted + 24 Diphosphate in the cytosol. Isohexadecanoyl-lipoteichoic acid synthesis n=24 unlinked D-alanine substituted, encoded by Eggerthella_lenta_RC46F.CDS.907_CDS or Eggerthella_lenta_RC46F.CDS.907. MetaNetX MNXR28781.
- 24 D-alanine + 24 ATP + Isoheptadecanoyllipoteichoic acid (n=24), linked, unsubstituted -> 24 AMP + 24 Water + Isoheptadecanoyllipoteichoic acid (n=24), linked, D-alanine substituted + 24 Diphosphate in the cytosol. Isoheptadecanoyl-lipoteichoic acid synthesis n=24 unlinked D-alanine substituted, encoded by Eggerthella_lenta_RC46F.CDS.907_CDS or Eggerthella_lenta_RC46F.CDS.907. MetaNetX MNXR28776.
- Myristoyllipoteichoic acid (n=24), linked, unsubstituted + 24 UDP-N-acetyl-alpha-D-glucosamine(2-) <-> 24 proton + Myristoyllipoteichoic acid (n=24), linked, N-acetyl-D-glucosamine + 24 UDP in the cytosol. myristoyl-lipoteichoic acid synthesis (n=24), linked, N-acetylglucosamine substituted (EC 2.7.8.-), encoded by Eggerthella_lenta_RC46F.CDS.1393 or Eggerthella_lenta_RC46F.CDS.1393_CDS. MetaNetX MNXR67455.
- Palmitoyllipoteichoic acid (n=24), linked, unsubstituted + 24 UDP-N-acetyl-alpha-D-glucosamine(2-) <-> 24 proton + Palmitoyllipoteichoic acid (n=24), linked, N-acetyl-D-glucosamine + 24 UDP in the cytosol. palmitoyl-lipoteichoic acid synthesis (n=24), linked, N-acetylglucosamine substituted (EC 2.7.8.-), encoded by Eggerthella_lenta_RC46F.CDS.1393_CDS or Eggerthella_lenta_RC46F.CDS.1393. MetaNetX MNXR67454.
- Stearoyllipoteichoic acid (n=24), linked, unsubstituted + 24 UDP-N-acetyl-alpha-D-glucosamine(2-) <-> 24 proton + Stearoyllipoteichoic acid (n=24), linked, N-acetyl-D-glucosamine + 24 UDP in the cytosol. stearoyl-lipoteichoic acid synthesis (n=24), linked, N-acetylglucosamine substituted (EC 2.7.8.-), encoded by Eggerthella_lenta_RC46F.CDS.1393 or Eggerthella_lenta_RC46F.CDS.1393_CDS. MetaNetX MNXR67456.
- Anteisopentadecanoyllipoteichoic acid (n=24), linked, unsubstituted + 24 UDP-N-acetyl-alpha-D-glucosamine(2-) <-> Anteisopentadecanoyllipoteichoic acid (n=24), linked, N-acetyl-D-glucosamine + 24 proton + 24 UDP in the cytosol. anteisopentadecanoyl-lipoteichoic acid synthesis (n=24), linked, N-acetylglucosamine substituted (EC 2.7.8.-), encoded by Eggerthella_lenta_RC46F.CDS.1393_CDS or Eggerthella_lenta_RC46F.CDS.1393. MetaNetX MNXR67461.
- Anteisoheptadecanoyllipoteichoic acid (n=24), linked, unsubstituted + 24 UDP-N-acetyl-alpha-D-glucosamine(2-) <-> Anteisoheptadecanoyllipoteichoic acid (n=24), linked, N-acetyl-D-glucosamine + 24 proton + 24 UDP in the cytosol. anteisoheptadecanoyl-lipoteichoic acid synthesis (n=24), linked, N-acetylglucosamine substituted (EC 2.7.8.-), encoded by Eggerthella_lenta_RC46F.CDS.1393_CDS or Eggerthella_lenta_RC46F.CDS.1393. MetaNetX MNXR67458.
- Isotetradecanoyllipoteichoic acid (n=24), linked, unsubstituted + 24 UDP-N-acetyl-alpha-D-glucosamine(2-) <-> 24 proton + Isotetradecanoyllipoteichoic acid (n=24), linked, N-acetyl-D-glucosamine + 24 UDP in the cytosol. isotetradecanoyl-lipoteichoic acid synthesis (n=24), linked, N-acetylglucosamine substituted (EC 2.7.8.-), encoded by Eggerthella_lenta_RC46F.CDS.1393 or Eggerthella_lenta_RC46F.CDS.1393_CDS. MetaNetX MNXR67459.
- Isopentadecanoyllipoteichoic acid (n=24), linked, unsubstituted + 24 UDP-N-acetyl-alpha-D-glucosamine(2-) <-> 24 proton + Isopentadecanoyllipoteichoic acid (n=24), linked, N-acetyl-D-glucosamine + 24 UDP in the cytosol. isopentadecanoyl-lipoteichoic acid synthesis (n=24), linked, N-acetylglucosamine substituted (EC 2.7.8.-), encoded by Eggerthella_lenta_RC46F.CDS.1393_CDS or Eggerthella_lenta_RC46F.CDS.1393. MetaNetX MNXR67460.
- Isohexadecanoyllipoteichoic acid (n=24), linked, unsubstituted + 24 UDP-N-acetyl-alpha-D-glucosamine(2-) <-> 24 proton + Isohexadecanoyllipoteichoic acid (n=24), linked, N-acetyl-D-glucosamine + 24 UDP in the cytosol. isohexadecanoyl-lipoteichoic acid synthesis (n=24), linked, N-acetylglucosamine substituted (EC 2.7.8.-), encoded by Eggerthella_lenta_RC46F.CDS.1393 or Eggerthella_lenta_RC46F.CDS.1393_CDS. MetaNetX MNXR67462.
- Isoheptadecanoyllipoteichoic acid (n=24), linked, unsubstituted + 24 UDP-N-acetyl-alpha-D-glucosamine(2-) <-> 24 proton + Isoheptadecanoyllipoteichoic acid (n=24), linked, N-acetyl-D-glucosamine + 24 UDP in the cytosol. isoheptadecanoyl-lipoteichoic acid synthesis (n=24), linked, N-acetylglucosamine substituted (EC 2.7.8.-), encoded by Eggerthella_lenta_RC46F.CDS.1393_CDS or Eggerthella_lenta_RC46F.CDS.1393. MetaNetX MNXR67457.
- proton + Nicotinamide adenine dinucleotide phosphate - reduced + UDP-N-acetyl-3-O-(1-carboxyvinyl)-D-glucosamine -> Nicotinamide adenine dinucleotide phosphate + UDP-N-acetylmuramate in the cytosol. UDP-N-acetylenolpyruvoylglucosamine reductase (EC 1.1.1.158), encoded by Eggerthella_lenta_RC46F.CDS.499 or Eggerthella_lenta_RC46F.CDS.1711 or Eggerthella_lenta_RC46F.CDS.1711_CDS or Eggerthella_lenta_RC46F.CDS.499_CDS. MetaNetX MNXR55988.
- L-alanine + ATP + UDP-N-acetylmuramate -> ADP + proton + hydrogenphosphate + UDP-N-acetylmuramoyl-L-alanine in the cytosol. UDP-N-acetylmuramoyl-L-alanine synthetase (EC 6.3.2.8), encoded by Eggerthella_lenta_RC46F.CDS.1712 or Eggerthella_lenta_RC46F.CDS.1712_CDS. MetaNetX MNXR55986.
- ATP + D-Glutamate + UDP-N-acetylmuramoyl-L-alanine -> ADP + proton + hydrogenphosphate + UDP-N-acetylmuramoyl-L-alanyl-D-glutamate in the cytosol. UDP-N-acetylmuramoyl-L-alanyl-D-glutamate synthetase (EC 6.3.2.9), encoded by Eggerthella_lenta_RC46F.CDS.1715 or Eggerthella_lenta_RC46F.CDS.1715_CDS. MetaNetX MNXR5205.
- ATP + L-lysine + UDP-N-acetylmuramoyl-L-alanyl-D-glutamate <-> ADP + proton + hydrogenphosphate + UDP-N-acetylmuramoyl-L-alanyl-alpha-D-glutamyl-L-lysine in the cytosol. UDP-N-acetylmuramoyl-L-alanyl-D-glutamate:L-lysine ligase, encoded by Eggerthella_lenta_RC46F.CDS.2731 or Eggerthella_lenta_RC46F.CDS.2731_CDS.
- meso-2,6-Diaminoheptanedioate + ATP + UDP-N-acetylmuramoyl-L-alanyl-D-glutamate -> ADP + proton + hydrogenphosphate + UDP-N-acetylmuramoyl-L-alanyl-D-gamma-glutamyl-meso-2,6-diaminopimelate in the cytosol. UDP-N-acetylmuramoyl-L-alanyl-D-glutamyl-meso-2,6-diaminopimelate synthetase (EC 6.3.2.13), encoded by Eggerthella_lenta_RC46F.CDS.1718 or Eggerthella_lenta_RC46F.CDS.1718_CDS. MetaNetX MNXR5186.
- D-Alanyl-D-alanine + ATP + UDP-N-acetylmuramoyl-L-alanyl-D-gamma-glutamyl-meso-2,6-diaminopimelate -> ADP + proton + hydrogenphosphate + UDP-N-acetylmuramoyl-L-alanyl-D-glutamyl-meso-2,6-diaminopimeloyl-D-alanyl-D-alanine in the cytosol. UDP-N-acetylmuramoyl-L-alanyl-D-glutamyl-meso-2,6-diaminopimeloyl-D-alanyl-D-alanine synthetase (EC 6.3.2.15), no gene assigned. MetaNetX MNXR5251.
- Farnesyl diphosphate + 8 Isopentenyl diphosphate -> 8 Diphosphate + Undecaprenyl diphosphate in the cytosol. Undecaprenyl diphosphate synthase (EC 2.5.1.31), encoded by Eggerthella_lenta_RC46F.CDS.162 or Eggerthella_lenta_RC46F.CDS.162_CDS. MetaNetX MNXR55990.

Genes: Eggerthella_lenta_RC46F.CDS.1393, Eggerthella_lenta_RC46F.CDS.1393_CDS, Eggerthella_lenta_RC46F.CDS.907, Eggerthella_lenta_RC46F.CDS.907_CDS, Eggerthella_lenta_RC46F.CDS.906, Eggerthella_lenta_RC46F.CDS.906_CDS, Eggerthella_lenta_RC46F.CDS.905, Eggerthella_lenta_RC46F.CDS.905_CDS, Eggerthella_lenta_RC46F.CDS.904_CDS, Eggerthella_lenta_RC46F.CDS.904, Eggerthella_lenta_RC46F.CDS.2731, Eggerthella_lenta_RC46F.CDS.2731_CDS, Eggerthella_lenta_RC46F.CDS.1716, Eggerthella_lenta_RC46F.CDS.1716_CDS, Eggerthella_lenta_RC46F.CDS.1538_CDS, Eggerthella_lenta_RC46F.CDS.1538, Eggerthella_lenta_RC46F.CDS.1972_CDS, Eggerthella_lenta_RC46F.CDS.1972, Eggerthella_lenta_RC46F.CDS.1440_CDS, Eggerthella_lenta_RC46F.CDS.1440, Eggerthella_lenta_RC46F.CDS.391, Eggerthella_lenta_RC46F.CDS.391_CDS, Eggerthella_lenta_RC46F.CDS.422, Eggerthella_lenta_RC46F.CDS.422_CDS, Eggerthella_lenta_RC46F.CDS.207, Eggerthella_lenta_RC46F.CDS.3112_CDS, Eggerthella_lenta_RC46F.CDS.207_CDS, Eggerthella_lenta_RC46F.CDS.16_CDS, Eggerthella_lenta_RC46F.CDS.3112, Eggerthella_lenta_RC46F.CDS.16, Eggerthella_lenta_RC46F.CDS.2775_CDS, Eggerthella_lenta_RC46F.CDS.730, Eggerthella_lenta_RC46F.CDS.2775, Eggerthella_lenta_RC46F.CDS.730_CDS, Eggerthella_lenta_RC46F.CDS.1385, Eggerthella_lenta_RC46F.CDS.1385_CDS, Eggerthella_lenta_RC46F.CDS.1388_CDS, Eggerthella_lenta_RC46F.CDS.1396_CDS, Eggerthella_lenta_RC46F.CDS.1388, Eggerthella_lenta_RC46F.CDS.1396, Eggerthella_lenta_RC46F.CDS.1395_CDS, Eggerthella_lenta_RC46F.CDS.1395, Eggerthella_lenta_RC46F.CDS.2541, Eggerthella_lenta_RC46F.CDS.2541_CDS, Eggerthella_lenta_RC46F.CDS.1718, Eggerthella_lenta_RC46F.CDS.1718_CDS, Eggerthella_lenta_RC46F.CDS.1713, Eggerthella_lenta_RC46F.CDS.1713_CDS, Eggerthella_lenta_RC46F.CDS.1715, Eggerthella_lenta_RC46F.CDS.1715_CDS, Eggerthella_lenta_RC46F.CDS.1712, Eggerthella_lenta_RC46F.CDS.1712_CDS, Eggerthella_lenta_RC46F.CDS.499, Eggerthella_lenta_RC46F.CDS.1711, Eggerthella_lenta_RC46F.CDS.1711_CDS, Eggerthella_lenta_RC46F.CDS.499_CDS, Eggerthella_lenta_RC46F.CDS.1114, Eggerthella_lenta_RC46F.CDS.1114_CDS, Eggerthella_lenta_RC46F.CDS.162, Eggerthella_lenta_RC46F.CDS.162_CDS

Subsystem: Cell wall biosynthesis